A KEGG organism pathway
Organism: Legionella jordanis (Prokaryotes > Bacteria > other Gammaproteobacteria > Legionella)
Derived from the reference map by orthology, which does not show that the pathway is active here.

[Reactions]
* L-Kynurenine => 3-Hydroxy-L-kynurenine. L-Kynurenine + Oxygen + NADPH + H+ <=> 3-Hydroxy-L-kynurenine + NADP+ + H2O (R01960, EC 1.14.13.9). Catalysed by kynurenine 3-monooxygenase: kmo (NCTC11533_01089).
* 2-Oxoadipate => Glutaryl-CoA. 2-Oxoadipate + CoA + NAD+ <=> Glutaryl-CoA + CO2 + NADH + H+ (R01933, EC 1.2.1.-). Catalysed by dihydrolipoyl dehydrogenase: lpdA (NCTC11533_01231); 2-oxoglutarate dehydrogenase E2 component (dihydrolipoamide succinyltransferase): sucB (NCTC11533_02610).
* Glutaryl-CoA => Crotonoyl-CoA. Glutaryl-CoA + Electron-transferring flavoprotein <=> Crotonoyl-CoA + Reduced electron-transferring flavoprotein + CO2 (R02488, EC 1.3.8.6). Catalysed by glutaryl-CoA dehydrogenase: NCTC11533_02550.
* Crotonoyl-CoA => (S)-3-Hydroxybutanoyl-CoA. (S)-3-Hydroxybutanoyl-CoA <=> Crotonoyl-CoA + H2O (R03026, EC 4.2.1.17). Catalysed by 3-hydroxyacyl-CoA dehydrogenase / enoyl-CoA hydratase / 3-hydroxybutyryl-CoA epimerase: yfcX (NCTC11533_01526).
* (S)-3-Hydroxybutanoyl-CoA => Acetoacetyl-CoA. (S)-3-Hydroxybutanoyl-CoA + NAD+ <=> Acetoacetyl-CoA + NADH + H+ (R01975, EC 1.1.1.35). Catalysed by 3-hydroxyacyl-CoA dehydrogenase / enoyl-CoA hydratase / 3-hydroxybutyryl-CoA epimerase: yfcX.
* Acetoacetyl-CoA => Acetyl-CoA. 2 Acetyl-CoA <=> CoA + Acetoacetyl-CoA (R00238, EC 2.3.1.9). Catalysed by acetyl-CoA C-acetyltransferase: paaJ (NCTC11533_00711), pcaF (NCTC11533_01527), fadI (NCTC11533_02135).

This pathway is Tryptophan metabolism - Legionella jordanis.
KEGG pathway ljr00380
Class: Metabolism > Amino acid metabolism
